Agmatine biosynthesis in Lysobacter silvisoli

Class: Amine and polyamine biosynthesis. Proteins placed by automatic annotation (unreviewed entries).

Sub-pathway: agmatine from L-arginine
Step 1 of 1: arginine decarboxylase (EC 4.1.1.19). Genes: speA (DX914_17660, A0A371JYP6)
  L-arginine + H(+) = agmatine + CO2 [RHEA:17641]
